Pathway: Proteasome - Mycolicibacterium boenickei
KEGG pathway mbok03050
Organism: Mycolicibacterium boenickei (Prokaryotes > Bacteria > Actinomycetota > Mycolicibacterium)
Genes are placed on KEGG's reference pathway by orthology. The organism may not use every step.
Class: Genetic Information Processing > Folding, sorting and degradation

The proteasome is a protein-destroying apparatus involved in many essential cellular functions, such as regulation of cell cycle, cell differentiation, signal transduction pathways, antigen processing for appropriate immune responses, stress signaling, inflammatory responses, and apoptosis. It is capable of degrading a variety of cellular proteins in a rapid and timely fashion and most substrate proteins are modified by ubiquitin before their degradation by the proteasome. The proteasome is a large protein complex consisting of a proteolytic core called the 20S particle and ancillary factors that regulate its activity in various ways. The most common form is the 26S proteasome containing one 20S core particle and two 19S regulatory particles that enable the proteasome to degrade ubiquitinated proteins by an ATP-dependent mechanism. Another form is the immunoproteasome containing two 11S regulatory particles, PA28 alpha and PA28 beta, which are induced by interferon gamma under the conditions of intensified immune response. Other regulatory particles include PA28 gamma and PA200. Although PA28 gamma also belongs to a family of activators of the 20S proteasome, it is localized within the nucleus and forms a homoheptamer. PA28 gamma has been implicated in the regulation of cell cycle progression and apoptosis. PA200 has been identified as a large nuclear protein that stimulates proteasomal hydrolysis of peptides.

## Genes
mpa (MBOE_37950): proteasome-associated ATPase [K13527]
prcA (MBOE_38090): proteasome subunit alpha [K03432; EC 3.4.25.1]
prcB (MBOE_38080): proteasome subunit beta [K03433; EC 3.4.25.1]
